One subsystem of EMBL GEMs Bradyrhizobium erythrophlei GAS401, a genome-scale metabolic model of Bradyrhizobium erythrophlei GAS401: 8 reactions and 8 genes.
The model file names no subsystems; reactions are grouped by the subsystem or pathway that their identifiers have in BiGG, VMH, KEGG or MetaCyc, so a group may be only a fragment of its pathway.

1. 4 hydroxyphenylacetate 3 monooxygenase FADH2, EC 1.14.14.9
   FADH2 + O2 + 4-Hydroxyphenylacetate → FAD + H2O + 3-4-Dihydroxyphenylacetate  (cytosol)
   Genes: WP_072820737.1 or WP_072822270.1

2. 3 4 dihydroxyphenylacetate 2 3 dioxygenase, EC 1.13.11.15
   O2 + 3-4-Dihydroxyphenylacetate → H+ + 2-Hydroxy-5-carboxymethylmuconate-Semialdehyde  (cytosol)

3. 4 carboxy 2 hydroxymuconate 6 semialdehyde dehydrogenase, EC 1.2.1.60
   H2O + NAD+ + 2-Hydroxy-5-carboxymethylmuconate-Semialdehyde → 2 H+ + NADH + 5-Carboxymethyl-2-hydroxymuconate  (cytosol)
   Genes: WP_072817403.1

4. 5 carboxymethyl 2 hydroxymuconate delta isomerase, EC 5.3.3.10
   5-Carboxymethyl-2-hydroxymuconate → 5-Carboxy-2-oxohept-3-enedioate  (cytosol)
   Genes: WP_072816363.1

5. 5 carboxy 2 oxohept 3 enedioate decarboxylation
   H+ + 5-Carboxy-2-oxohept-3-enedioate → CO2 + 2-Hydroxyhepta-2-4-dienedioate  (cytosol)
   Genes: WP_072819906.1

6. 2hh24dd hydratase
   H2O + 2-Hydroxyhepta-2-4-dienedioate → 4-Hydroxy-2-ketopimelate  (cytosol)
   Genes: WP_072819160.1

7. 4h2kpi Lyase, EC 4.1.2.52
   4-Hydroxy-2-ketopimelate → Pyruvate + Succinic semialdehyde  (cytosol)
   Genes: WP_072816349.1

8. 4 hydroxyphenylacetate 3 monooxygenase nadh, EC 1.14.14.9
   H+ + NADH + O2 + 4-Hydroxyphenylacetate → H2O + NAD+ + 3-4-Dihydroxyphenylacetate  (cytosol)
   Genes: WP_072817267.1 or WP_072820737.1 or WP_072822270.1 or (WP_072817267.1 and WP_072820737.1)

Subsystem: 4 hydroxyphenylacetate catabolism